A KEGG organism pathway
Organism: Poeciliopsis prolifica (blackstripe livebearer) (Eukaryotes > Animals > Fishes > other Teleostei)
Derived from the reference map by orthology, which does not show that the pathway is active here.

## Reactions
Ammonia => Carbamoyl phosphate. 2 ATP + Ammonia + CO2 + H2O <=> 2 ADP + Orthophosphate + Carbamoyl phosphate (R00149, EC 6.3.4.16). Catalysed by carbamoyl-phosphate synthase (ammonia): cps1 (129361497).
Ammonia => L-Glutamine. ATP + L-Glutamate + Ammonia <=> ADP + Orthophosphate + L-Glutamine (R00253, EC 6.3.1.2). Catalysed by glutamine synthetase: glula (129362166), 129366689, glulb (129379718).
L-Glutamate <=> Ammonia. L-Glutamate + NAD+ + H2O <=> 2-Oxoglutarate + Ammonia + NADH + H+ (R00243, EC 1.4.1.3). Catalysed by glutamate dehydrogenase (NAD(P)+): 129355946, glud1b (129368264).
L-Glutamate <=> Ammonia. L-Glutamate + NADP+ + H2O <=> 2-Oxoglutarate + Ammonia + NADPH + H+ (R00248, EC 1.4.1.3). Catalysed by glutamate dehydrogenase (NAD(P)+): 129355946, glud1b.
CO2 => HCO3-. HCO3- + H+ <=> CO2 + H2O (R10092, EC 4.2.1.1). Catalysed by carbonic anhydrase: ca5a (129361684), ca8 (129362197), car15 (129366512), ca12 (129367666), ca7 (129369662), ca14 (129371502), ca6 (129372444); carbonic anhydrase 2: 129352113, cahz (129362070); carbonic anhydrase 4: ca4a (129368468), ca4b (129369719), ca4c (129373619), ca15b (129377711), 129377766.

The pathway described above: Nitrogen metabolism - Poeciliopsis prolifica (blackstripe livebearer)
KEGG pathway pprl00910
Class: Metabolism > Energy metabolism
